Glycolysis / Gluconeogenesis - Conchiformibius kuhniae
KEGG pathway ckh00010
Organism: Conchiformibius kuhniae (Prokaryotes > Bacteria > Betaproteobacteria > Conchiformibius)
The steps and any description are KEGG's general ones. This genome's genes are matched to them by orthology.
Class: Metabolism > Carbohydrate metabolism

[Reactions]
* alpha-D-Glucose => alpha-D-Glucose 6-phosphate. ATP + alpha-D-Glucose <=> ADP + alpha-D-Glucose 6-phosphate (R01786, EC 2.7.1.2). Catalysed by glucokinase: LVJ77_06750.
* D-Glyceraldehyde 3-phosphate <=> 3-Phospho-D-glyceroyl phosphate. D-Glyceraldehyde 3-phosphate + Orthophosphate + NAD+ <=> 3-Phospho-D-glyceroyl phosphate + NADH + H+ (R01061, EC 1.2.1.12). Catalysed by glyceraldehyde 3-phosphate dehydrogenase (phosphorylating): gap (LVJ77_07975).
* 3-Phospho-D-glycerate <=> 2-Phospho-D-glycerate. 2-Phospho-D-glycerate <=> 3-Phospho-D-glycerate (R01518, EC 5.4.2.11). Catalysed by 2,3-bisphosphoglycerate-dependent phosphoglycerate mutase: LVJ77_08290.
* Phosphoenolpyruvate => Pyruvate. ATP + Pyruvate <=> ADP + Phosphoenolpyruvate (R00200, EC 2.7.1.40). Catalysed by pyruvate kinase: pyk (LVJ77_04290).
* Enzyme N6-(dihydrolipoyl)lysine <=> Enzyme N6-(lipoyl)lysine. Enzyme N6-(dihydrolipoyl)lysine + NAD+ <=> Enzyme N6-(lipoyl)lysine + NADH + H+ (R07618, EC 1.8.1.4). Catalysed by dihydrolipoyl dehydrogenase: lpdA (LVJ77_02030), LVJ77_06370.
* alpha-D-Glucose <=> beta-D-Glucose (R01602, EC 5.1.3.3). Catalysed by aldose 1-epimerase: LVJ77_10950.
* beta-D-Glucose => beta-D-Glucose 6-phosphate. ATP + beta-D-Glucose <=> ADP + beta-D-Glucose 6-phosphate (R01600, EC 2.7.1.2). Catalysed by glucokinase: LVJ77_06750.
* Ethanol <=> Acetaldehyde. Ethanol + NAD+ <=> Acetaldehyde + NADH + H+ (R00754, EC 1.1.1.1). Catalysed by alcohol dehydrogenase: LVJ77_06880; alcohol dehydrogenase: LVJ77_08345.

[Modules complete in this genome]
* Pyruvate oxidation, pyruvate => acetyl-CoA (M00307)
